S-adenosyl-L-methionine biosynthesis in Pseudoduganella violacea

Class: Amino-acid biosynthesis. Proteins placed by automatic annotation (unreviewed entries).

Sub-pathway: S-adenosyl-L-methionine from L-methionine
Step 1 of 1: methionine adenosyltransferase (EC 2.5.1.6). Genes: metK (FHS03_004992, A0A7W5BFF0)
  L-methionine + ATP + H2O = S-adenosyl-L-methionine + phosphate + diphosphate [RHEA:21080]
